Pathway: Sulfur metabolism - Saccharolobus solfataricus P2
KEGG pathway sso00920
Organism: Saccharolobus solfataricus P2 (Prokaryotes > Archaea > Thermoproteota > Saccharolobus)
Genes are placed on KEGG's reference pathway by orthology. The organism may not use every step.
Class: Metabolism > Energy metabolism

Sulfur is an essential element for life and the metabolism of organic sulfur compounds plays an important role in the global sulfur cycle. Sulfur occurs in various oxidation states ranging from +6 in sulfate to -2 in sulfide (H2S). Sulfate reduction can occur in both an energy consuming assimilatory pathway and an energy producing dissimilatory pathway. The assimilatory pathway, which is found in a wide range of organisms, produces reduced sulfur compounds for the biosynthesis of S-containing amino acids and does not lead to direct excretion of sulfide. In the dissimilatory pathway, which is restricted to obligatory anaerobic bacterial and archaeal lineages, sulfate (or sulfur) is the terminal electron acceptor of the respiratory chain producing large quantities of inorganic sulfide. Both pathways start from the activation of sulfate by reaction with ATP to form adenylyl sulfate (APS). In the assimilatory pathway APS is converted to 3'-phosphoadenylyl sulfate (PAPS) and then reduced to sulfite, and sulfite is further reduced to sulfide by the assimilatory sulfite reductase. In the dissimilatory pathway APS is directly reduced to sulfite, and sulfite is further reduced to sulfide by the dissimilatory sulfite reductase. The capacity for oxidation of sulfur is quite widespread among bacteria and archaea, comprising phototrophs and chemolithoautotrophs. The SOX (sulfur-oxidation) system is a well-known sulfur oxidation pathway and is found in both photosynthetic and non-photosynthetic sulfur-oxidizing bacteria. Green sulfur bacteria and purple sulfur bacteria carry out anoxygenic photosynthesis with reduced sulfur compounds such as sulfide and elemental sulfur, as well as thiosulfate (in some species with the SOX system), as the electron donor for photoautotrophic growth. In some chemolithoautotrophic sulfur oxidizers (such as Thiobacillus denitrificans), it has been suggested that dissimilatory sulfur reduction enzymes operate in the reverse direction, forming a sulfur oxidation pathway from sulfite to APS and then to sulfate.

[Reactions]
* Sulfate <=> Adenylyl sulfate. ATP + Sulfate <=> Diphosphate + Adenylyl sulfate (R00529, EC 2.7.7.4). Catalysed by sulfate adenylyltransferase: sat (SSO2912).
* 3'-Phosphoadenylyl sulfate => Sulfite. Thioredoxin + 3'-Phosphoadenylyl sulfate <=> Thioredoxin disulfide + Sulfite + Adenosine 3',5'-bisphosphate (R02021, EC 1.8.4.8). Catalysed by phosphoadenosine phosphosulfate reductase: cysH (SSO2911).
* Thiosulfate => Tetrathionate. 2 Thiosulfate + Decylubiquinone <=> Tetrathionate + Decylubiquinol (R07177, EC 1.8.5.2). Catalysed by thiosulfate dehydrogenase (quinone) small subunit: doxA (SSO1741), doxA-like (SSO1882); thiosulfate dehydrogenase (quinone) large subunit: doxD (SSO1742), doxD-like (SSO1881).
* Sulfur => Hydrogen sulfide. Sulfur + Reduced acceptor <=> Hydrogen sulfide + Acceptor (R03533). Catalysed by sulfur reductase molybdopterin subunit: SSO1580; sulfur reductase FeS subunit: SSO1579; sulfur reductase membrane anchor: SSO1578.
* O-Succinyl-L-homoserine + Hydrogen sulfide => Succinate + L-Homocysteine. O-Succinyl-L-homoserine + Hydrogen sulfide <=> L-Homocysteine + Succinate (R01288, EC 2.5.1.48). Catalysed by cystathionine gamma-synthase: metB (SSO2368).
* Hydrogen sulfide => Polysulfide. n Hydrogen sulfide + n Quinone <=> Polysulfide + n Hydroquinone (R10152, EC 1.8.5.4). Catalysed by sulfide:quinone oxidoreductase: sqr (SSO2261), SSO2629.
* Methanethiol => Hydrogen sulfide. Methanethiol + Oxygen + H2O <=> Hydrogen sulfide + Formaldehyde + Hydrogen peroxide (R01851, EC 1.8.3.4). Catalysed by methanethiol oxidase: SSO2860.
* Thiosulfate => Sulfite. Thiosulfate + Cyanide ion <=> Sulfite + Thiocyanate (R01931, EC 2.8.1.1). Catalysed by thiosulfate/3-mercaptopyruvate sulfurtransferase: cysA-1 (SSO1019), cysA-2 (SSO1817).
* Sulfur => Hydrogen sulfide. Hydrogen sulfide + NAD+ <=> Sulfur + NADH + H+ (R10419, EC 1.8.1.18). Catalysed by CoA-dependent NAD(P)H sulfur oxidoreductase: SSO2283.
* Sulfur => Hydrogen sulfide. Hydrogen sulfide + NADP+ <=> Sulfur + NADPH + H+ (R10438, EC 1.8.1.18). Catalysed by CoA-dependent NAD(P)H sulfur oxidoreductase: SSO2283.
* Methanesulfonic acid => Sulfite. Methanesulfonic acid + NADH + H+ + Oxygen <=> Formaldehyde + NAD+ + Sulfite + H2O (R09513, EC 1.14.13.111). Catalysed by toluene monooxygenase system ferredoxin subunit: tmoC (SSO1230).

[Compounds on the reference map, across all species]
Acetate; Succinate; 3'-Phosphoadenylyl sulfate; Adenosine 3',5'-bisphosphate; Sulfate; L-Serine; L-Methionine; Acetaldehyde; Sulfur; Sulfite; L-Cysteine; L-Homocysteine; Adenylyl sulfate; Taurine; L-Homoserine; Hydrogen sulfide; Thiosulfate; Methanethiol; Acrylic acid; Dimethyl sulfide; Propenoyl-CoA; O-Acetyl-L-serine; 3-Hydroxypropanoate; O-Succinyl-L-homoserine; 4-Methylthio-2-oxobutanoic acid; Trithionate; Tetrathionate; S-Methyl-L-methionine; 2-(Methylthio)ethanesulfonate; S,S-Dimethyl-beta-propiothetin; 3-(Methylthio)propanoate; Dimethyl sulfone; Dimethyl sulfoxide; Methanesulfonic acid; Alkanesulfonate; S-Sulfanylglutathione; Polysulfide; 3-(Methylthio)propanoyl-CoA; 3-(Methylthio)acryloyl-CoA; (2R)-2-Hydroxy-4-(methylsulfanyl)butanoate; (2R)-4-(Dimethylsulfaniumyl)-2-hydroxybutanoate; Protein-trisulfide; 3-Aminopropyl(dimethyl)sulfanium; 3-Dimethylsulfoniopropionaldehyde

[Modules complete in this genome]
* Sulfur reduction, sulfur => sulfide (M00986)

[Related pathways]
* Glycine, serine and threonine metabolism; Cysteine and methionine metabolism; Propanoate metabolism; Methane metabolism; Other carbon fixation pathways
